Cell cycle organisation > DNA replication > maturation > ribonuclease H2 complex > subunit B
Trochodendron aralioides, MapMan bin assignment (PLAZA 5.0)

Identifier: 13.2.4.1.2
Parent bin: Cell cycle organisation > DNA replication > maturation > ribonuclease H2 complex

Genes assigned to this bin (1):
- TAR636G2614
